A KEGG organism pathway
Organism: Aestuarium zhoushanense (Prokaryotes > Bacteria > Alphaproteobacteria > Aestuarium)
Projected from a reference pathway through KEGG orthologs, so not all of it need apply to this organism.

Genes
- B9057_01090: preprotein translocase subunit SecY [K03076]
- B9057_00905: preprotein translocase subunit SecE [K03073]
- B9057_10830: preprotein translocase subunit SecG [K03075]
- B9057_05410: protein translocase subunit SecD [K03072]
- B9057_05415: protein translocase subunit SecF [K03074]
- B9057_05405: preprotein translocase subunit YajC [K03210]
- B9057_01190: membrane protein insertase YidC [K03217]
- B9057_13610: preprotein translocase subunit SecA [K03070; EC 7.4.2.8]
- B9057_13860: protein-export chaperone SecB [K03071]
- B9057_10995: signal recognition particle protein [K03106; EC 3.6.5.4]
- ffs (B9057_10475): signal recognition particle sRNA small type [K01983]
- B9057_03545: signal recognition particle-docking protein FtsY [K03110]
- B9057_08695: Sec-independent protein translocase TatA [K03116]
- B9057_08690: twin-arginine translocase subunit TatB [K03117]
- B9057_08685: twin-arginine translocase subunit TatC [K03118]
- B9057_00750: signal peptidase I [K03100; EC 3.4.21.89]
- B9057_00755: signal peptidase I [K03100; EC 3.4.21.89]
- B9057_16275: signal peptidase II [K03101; EC 3.4.23.36]
- B9057_00260: signal peptidase II [K03101; EC 3.4.23.36]

The pathway described above: Protein export - Aestuarium zhoushanense
KEGG pathway rbz03060
Class: Genetic Information Processing > Folding, sorting and degradation

The protein export is the active transport of proteins from the cytoplasm to the exterior of the cell, or to the periplasmic compartment in Gram-negative bacteria. The sec dependent pathway is the general protein export system that transports newly synthesized proteins into or across the cell membrane. The translocation channel is formed from a conserved trimeric membrane protein complex, called the Sec61/SecY complex. The twin-arginine translocation (Tat) pathway is another protein transport system that transports folded proteins in bacteria, archaea, and chloroplasts. Many Tat systems comprise three functionally different membrane proteins, TatA, TatB, and TatC, but TatA and TatE seem to have overlapping functions, with TatA having by far the more important role.
